Pathway: Riboflavin metabolism - Streptomyces fungicidicus
KEGG pathway sfug00740
Organism: Streptomyces fungicidicus (Prokaryotes > Bacteria > Actinomycetota > Streptomyces)
Genes are placed on KEGG's reference pathway by orthology. The organism may not use every step.
Class: Metabolism > Metabolism of cofactors and vitamins

Riboflavin biosynthesis, plants and bacteria, GTP => riboflavin/FMN/FAD (module M00125, partly present)
Step 1: GTP => 2,5-Diamino-6-(5-phospho-D-ribosylamino)pyrimidin-4(3H)-one. GTP + 4 H2O <=> Formate + 2,5-Diamino-6-(5-phospho-D-ribosylamino)pyrimidin-4(3H)-one + 2 Orthophosphate (R00425, EC 3.5.4.25). Catalysed by GTP cyclohydrolase II: ribA (CNQ36_30510); 3,4-dihydroxy 2-butanone 4-phosphate synthase / GTP cyclohydrolase II: CNQ36_05775, ribA (CNQ36_30510).
Step 2: 2,5-Diamino-6-(5-phospho-D-ribosylamino)pyrimidin-4(3H)-one => 5-Amino-6-(5'-phosphoribosylamino)uracil. Reaction R03459. No gene is listed for this step.
Step 3: 5-Amino-6-(5'-phosphoribosylamino)uracil => 5-Amino-6-(5'-phospho-D-ribitylamino)uracil. Reaction R03458. No gene is listed for this step.
Step 4: 5-Amino-6-(5'-phospho-D-ribitylamino)uracil => 5-Amino-6-(1-D-ribitylamino)uracil. Reaction R07280. No gene is listed for this step.
Step 5: New starting compound: D-Ribulose 5-phosphate => L-3,4-Dihydroxybutan-2-one 4-phosphate. D-Ribulose 5-phosphate <=> L-3,4-Dihydroxybutan-2-one 4-phosphate + Formate (R07281, EC 4.1.99.12). Catalysed by 3,4-dihydroxy 2-butanone 4-phosphate synthase / GTP cyclohydrolase II: CNQ36_05775, ribA.
Step 6: 5-Amino-6-(1-D-ribitylamino)uracil + L-3,4-Dihydroxybutan-2-one 4-phosphate => 6,7-Dimethyl-8-(D-ribityl)lumazine. 5-Amino-6-(1-D-ribitylamino)uracil + L-3,4-Dihydroxybutan-2-one 4-phosphate <=> 6,7-Dimethyl-8-(D-ribityl)lumazine + 2 H2O + Orthophosphate (R04457, EC 2.5.1.78). Catalysed by 6,7-dimethyl-8-ribityllumazine synthase: CNQ36_05770.
Step 7: 6,7-Dimethyl-8-(D-ribityl)lumazine => Riboflavin. 2 6,7-Dimethyl-8-(D-ribityl)lumazine <=> Riboflavin + 5-Amino-6-(1-D-ribitylamino)uracil (R00066, EC 2.5.1.9). Catalysed by riboflavin synthase: CNQ36_05785.
Step 8: Riboflavin => FMN. ATP + Riboflavin <=> ADP + FMN (R00549, EC 2.7.1.26). Catalysed by riboflavin kinase / FMN adenylyltransferase: CNQ36_28580.
Step 9: FMN => FAD. ATP + FMN <=> Diphosphate + FAD (R00161, EC 2.7.7.2). Catalysed by riboflavin kinase / FMN adenylyltransferase: CNQ36_28580.

Further reactions
* Dimethylallyl phosphate + Reduced FMN => Prenylated FMNH2. Dimethylallyl phosphate + Reduced FMN <=> Prenylated FMNH2 + Orthophosphate (R11225, EC 2.5.1.129). Catalysed by flavin prenyltransferase: CNQ36_20160.
* FMN => Reduced FMN. Reduced FMN + NADP+ <=> FMN + NADPH + H+ (R05706, EC 1.5.1.38). Catalysed by FMN reductase: CNQ36_19995.

Compounds on the reference map, across all species
FAD; GTP; FMN; D-Ribulose 5-phosphate; Dimethylallyl diphosphate; Riboflavin; Ribitol; Reduced riboflavin; 5-Amino-6-(5'-phosphoribosylamino)uracil; 2,5-Diamino-6-(5-phospho-D-ribosylamino)pyrimidin-4(3H)-one; FADH2; Prenol; Lumichrome; Reduced FMN; Dimethylbenzimidazole; 6,7-Dimethyl-8-(D-ribityl)lumazine; 5-Amino-6-(5'-phospho-D-ribitylamino)uracil; 5-Amino-6-(1-D-ribitylamino)uracil; 7-Hydroxy-6-methyl-8-ribityllumazine; L-3,4-Dihydroxybutan-2-one 4-phosphate; 2-Amino-5-formylamino-6-(5-phospho-D-ribosylamino)pyrimidin-4(3H)-one; 2,5-Diamino-6-(5-phospho-D-ribitylamino)pyrimidin-4(3H)-one; Dimethylallyl phosphate; Prenylated FMNH2

Related pathways
* Pentose phosphate pathway; Pentose and glucuronate interconversions; Purine metabolism; Porphyrin metabolism; Terpenoid backbone biosynthesis
